NFIA-related disorder
Mus musculus, Rat Genome Database disease ontology annotations

A syndrome that has material basis in heterozygous mutation in the NFIA gene on chromosome 1p31 and that is characterized by macrocephaly, seizures, developmental delay, dysmorphic features, ventriculomegaly, and hypotonia.

Identifier: DOID:0060409
Synonyms: brain malformations with or without urinary tract defects; BRMUTD; NFIA-RELATED CONDITION
Parent terms: is a autosomal dominant disease; is a chromosomal deletion syndrome; is a Nervous System Malformations; is a Urinary Tract Abnormalities
Evidence codes: ISO sequence orthology

Genes annotated directly (1):
- Nfia (nuclear factor I/A): ISO from OMIM; ISO from ClinVar PMID:19763616
